# RNA processing > organelle machinery > RNA modification > C-to-U RNA editing > PPR-type RNA editing factor activities > RNA editing factor (SLG1)

Organism: Aquilegia oxysepala
Source: MapMan bin assignment (PLAZA 5.0)

Genes assigned to this bin (1):
- Aqoxy1G02530

Identifier: 16.11.3.3.4.31
Parent bin: RNA processing > organelle machinery > RNA modification > C-to-U RNA editing > PPR-type RNA editing factor activities
